Organism: Aureobasidium namibiae CBS 147.97. Proteins placed by automatic annotation (unreviewed entries).

Sub-pathway: dUMP from dCTP (dUTP route)
Step 2 of 2: dUTP diphosphatase (EC 3.6.1.23). Genes: M436DRAFT_33960 (A0A074X057)
  dUTP + H2O = dUMP + diphosphate + H(+) [RHEA:10248]

Pathway: dUMP biosynthesis (pyrimidine metabolism) in Aureobasidium namibiae CBS 147.97.
